One subsystem of Path2Models BMID000000141588, a genome-scale metabolic model of Meyerozyma guilliermondii (strain ATCC 6260 / CBS 566 / DSM 6381 / JCM 1539 / NBRC 10279 / NRRL Y-324): 17 reactions and 19 genes.
The model assigns no subsystems; reactions are grouped by the KEGG pathway of their KEGG reaction, so a group may be only a fragment of its pathway. Arrows are two-way because the pipeline did not curate directions.

- H(+) + (E)-hexadec-2-enoyl-CoA + NADPH ⇌ NADP(+) + palmitoyl-CoA in the intracellular. hexadecanoyl-CoA:NADP+ trans-2-oxidoreductase (EC 1.3.1.38, 1.3.1.8), encoded by ETR1 [PGUG_05322] or PGUG_00645 or POX1-3 [PGUG_00646] or PGUG_00776 or PGUG_01193.
- H(+) + NADPH + trans-tetradec-2-enoyl-CoA ⇌ myristoyl-CoA(4-) + NADP(+) in the intracellular. trans-Tetradec-2-enoyl-CoA reductase (EC 1.3.1.38, 1.3.1.8), encoded by ETR1 [PGUG_05322] or PGUG_00645 or POX1-3 [PGUG_00646] or PGUG_00776 or PGUG_01193.
- H(+) + NADPH + trans-dodec-2-enoyl-CoA(4-) ⇌ lauroyl-CoA(4-) + NADP(+) in the intracellular. trans-Dodec-2-enoyl-CoA reductase (EC 1.3.1.38, 1.3.1.8), encoded by ETR1 [PGUG_05322] or PGUG_00645 or POX1-3 [PGUG_00646] or PGUG_00776 or PGUG_01193.
- CoA + 3-oxotetradecanoyl-CoA ⇌ acetyl-CoA(4-) + lauroyl-CoA(4-) in the intracellular. Lauroyl-CoA:acetyl-CoA C-acyltransferase (EC 2.3.1.155, 2.3.1.16, 2.3.1.9), encoded by POT1 [PGUG_01256] or PGUG_01298.
- CoA + 3-oxohexanoyl-CoA ⇌ acetyl-CoA(4-) + butanoyl-CoA in the intracellular. butanoyl-CoA:acetyl-CoA C-butanoyltransferase (EC 2.3.1.155, 2.3.1.16, 2.3.1.9), encoded by ERG10 [PGUG_01489] or POT1 [PGUG_01256] or PGUG_01298.
- CoA + 3-oxooctanoyl-CoA ⇌ acetyl-CoA(4-) + hexanoyl-CoA in the intracellular. Hexanoyl-CoA:acetyl-CoA C-acyltransferase (EC 2.3.1.155, 2.3.1.16, 2.3.1.9), encoded by POT1 [PGUG_01256] or PGUG_01298.
- CoA + 3-oxodecanoyl-CoA ⇌ acetyl-CoA(4-) + octanoyl-CoA(4-) in the intracellular. Octanoyl-CoA:acetyl-CoA C-acyltransferase (EC 2.3.1.155, 2.3.1.16, 2.3.1.9), encoded by POT1 [PGUG_01256] or PGUG_01298.
- CoA + 3-oxolauroyl-CoA ⇌ acetyl-CoA(4-) + decanoyl-CoA in the intracellular. Decanoyl-CoA:acetyl-CoA C-acyltransferase (EC 2.3.1.155, 2.3.1.16, 2.3.1.9), encoded by POT1 [PGUG_01256] or PGUG_01298.
- CoA + 3-oxopalmitoyl-CoA(4-) ⇌ acetyl-CoA(4-) + myristoyl-CoA(4-) in the intracellular. myristoyl-CoA:acetylCoA C-myristoyltransferase (EC 2.3.1.155, 2.3.1.16, 2.3.1.9), encoded by POT1 [PGUG_01256] or PGUG_01298.
- H(+) + trans-dec-2-enoyl-CoA + NADPH ⇌ decanoyl-CoA + NADP(+) in the intracellular. trans-Dec-2-enoyl-CoA reductase (EC 1.3.1.38, 1.3.1.8), encoded by ETR1 [PGUG_05322] or PGUG_00645 or POX1-3 [PGUG_00646] or PGUG_00776 or PGUG_01193.
- H(+) + NADPH + trans-oct-2-enoyl-CoA ⇌ octanoyl-CoA(4-) + NADP(+) in the intracellular. trans-Oct-2-enoyl-CoA reductase (EC 1.3.1.38, 1.3.1.8), encoded by ETR1 [PGUG_05322] or PGUG_00645 or POX1-3 [PGUG_00646] or PGUG_00776 or PGUG_01193.
- H(+) + NADPH + trans-hex-2-enoyl-CoA ⇌ NADP(+) + hexanoyl-CoA in the intracellular. trans-Hex-2-enoyl-CoA reductase (EC 1.3.1.38, 1.3.1.8), encoded by ETR1 [PGUG_05322] or PGUG_00645 or POX1-3 [PGUG_00646] or PGUG_00776 or PGUG_01193.
- H(+) + NADPH + 3-oxo-fatty acyl-CoA ⇌ NADP(+) + (R)-3-hydroxyacyl-CoA in the intracellular. (3R)-3-Hydroxyacyl-CoA:NADP+ oxidoreductase (EC 1.1.1.330, 1.1.1.36), encoded by PGUG_04787.
- H(+) + trans-2,3-didehydroacyl-CoA + NADPH ⇌ acyl-CoA + NADP(+) in the intracellular. acyl-CoA:NADP+ 2-oxidoreductase (EC 1.3.1.37, 1.3.1.38, 1.3.1.8, 1.3.1.93), encoded by PGUG_00050 or ETR1 [PGUG_05322].
- CoA + CO(2) + 3-oxo-fatty acyl-CoA ⇌ malonyl-CoA(5-) + acyl-CoA in the intracellular. acyl-CoA:malonyl-CoA C-acyltransferase (decarboxylating) (EC 2.3.1.199), encoded by FEN1 [PGUG_02768] or FEN12 [PGUG_02923].
- H2O + palmitoyl-CoA ⇌ H(+) + palmitate + CoA in the intracellular. Palmitoyl-CoA hydrolase (EC 3.1.2.2, 3.1.2.22), encoded by PGUG_01454 or FAA21 [PGUG_01679] or FAA2 [PGUG_01748] or FAA4 [PGUG_02895] or FAA2-3 [PGUG_04686].
- H2O + trans-2,3-didehydroacyl-CoA ⇌ (S)-3-hydroxyacyl-CoA in the intracellular. (3S)-3-Hydroxyacyl-CoA hydro-lyase (EC 4.2.1.134, 4.2.1.17, 4.2.1.74), encoded by PGUG_03908 or PGUG_03909.

Subsystem: Fatty acid elongation